# Ostf1
Organism: Mus musculus (translated from human by orthology)
Evidence: text mining, prediction, high-throughput screens or automatic expansion of pathway diagrams; not curated as such by hand
Identifier: Q62422
Protein name: Osteoclast-stimulating factor 1

Text-mined or predicted regulation:
1. Rps6ka2 (Ribosomal protein S6 kinase alpha-2) acts on Ostf1 [RLIMS-P; PMID 21501342]
2. E2f4 (Transcription factor E2F4) regulates transcription of Ostf1 [HTRIdb, PAZAR, DoRothEA confidence D; PMID 17531812]
3. Esr1 (Estrogen receptor) regulates transcription of Ostf1 [HTRIdb, PAZAR, DoRothEA confidence D; PMID 18414489]
4. Transcription factors without a cited paper, each regulates transcription of Ostf1: Ets1 [ARACNe-GTEx, PAZAR, DoRothEA confidence D]; Foxa1, Gata2, Gata3, Hnf4a, Tfap2c [PAZAR, DoRothEA confidence D]; Spi1 [ARACNe-GTEx, ENCODE-proximal, PAZAR, DoRothEA confidence D]
5. Phosphorylation at Ser203 by Rps6ka2 [RLIMS-P; PMID 21501342]